Biotin biosynthesis in Blautia hansenii DSM 20583

Genome GCF_002222595.2 (Clostridia); 2 of 8 orthologous groups present.

- UbiE, Ubiquinone/menaquinone biosynthesis C-methylase UbiE/MenG (COG2226): CGC63_RS08895 (WP_003020963.1, 163 aa), CGC63_RS11050 (WP_003019732.1, 212 aa), CGC63_RS11665 (WP_003019456.1, 192 aa), CGC63_RS12990 (WP_003022926.1, 259 aa), CGC63_RS14355 (WP_003022263.1, 564 aa), CGC63_RS15755 (WP_003022261.1, 260 aa)
- BirA2, Biotin-protein ligase (COG0340; EC 6.3.4.15): CGC63_RS04440 (WP_004223441.1, 319 aa), CGC63_RS14720 (WP_003022098.1, 253 aa)
  biotin + L-lysyl-[protein] + ATP = N(6)-biotinyl-L-lysyl-[protein] + AMP + diphosphate + H(+)
Not found in this genome: CypX (COG2124), BioW (COG1424), BioF (COG0156), BioA (COG0161), BioD (COG0132), BioB (COG0502)
